Organism: Mus musculus
Source: Rat Genome Database disease ontology annotations
Evidence codes: ISO sequence orthology

Genes annotated directly (1):
- Hsd3b7 (hydroxy-delta-5-steroid dehydrogenase, 3 beta- and steroid delta-isomerase 7): ISO from CTD; ISO from OMIM; ISO from ClinVar PMID:12679481

Disease: congenital bile acid synthesis defect 1
A congenital bile acid synthesis defect characterized by progressive cholestatic liver disease, giant cell hepatitis, malabsorption of fat and fat-soluble vitamins, increased serum bilirubin and decreased serum cholesterol that has material basis in homozygous or compound heterozygous mutation in the HSD3B7 gene on chromosome 16p.
Identifier: DOID:0111071
Synonyms: 3-beta-hydroxy-delta-5-C27-steroid oxidoreductase deficiency; CBAS1; Congenital Bile Acid Synthesis Defect Type 1 (CBAS1); deficiency of 3-beta-hydroxy-delta-5-C27-steroid oxidoreductase; HSD3B7-RELATED CONDITION
Parent terms: is a congenital bile acid synthesis defect
